Organism: Pedobacter psychrophilus. Proteins placed by automatic annotation (unreviewed entries).

Sub-pathway: glycine from L-threonine
Step 2 of 2: glycine C-acetyltransferase (EC 2.3.1.29). Genes: kbl (A5893_05445, A0A179DIX4)
  glycine + acetyl-CoA = (2S)-2-amino-3-oxobutanoate + CoA [RHEA:20736]

Pathway: L-threonine degradation via oxydo-reductase pathway (amino-acid degradation) in Pedobacter psychrophilus.
